Peptidoglycan biosynthesis - Salmonella sp. SSDFZ69
KEGG pathway salz00550
Organism: Salmonella sp. SSDFZ69 (Prokaryotes > Bacteria > Enterobacteria > Salmonella)
The steps and any description are KEGG's general ones. This genome's genes are matched to them by orthology.
Class: Metabolism > Glycan biosynthesis and metabolism

Peptidoglycan is a macromolecule made of long aminosugar strands cross-linked by short peptides. It forms the cell wall in bacteria surrounding the cytoplasmic membrane. The glycan strands are typically comprised of repeating N-acetylglucosamine (GlcNAc) and N-acetylmuramic acid (MurNAc) disaccharides. Each MurNAc is linked to a peptide of three to five amino acid residues. Disaccharide subunits are first assembled on the cytoplasmic side of the bacterial membrane on a polyisoprenoid anchor (lipid I and II). Polymerization of disaccharide subunits by transglycosylases and cross-linking of glycan strands by transpeptidases occur on the other side of the membrane. Bacterial cell wall biosynthesis inhibitors form a major class of antibiotics.

Reactions:
- UDP-N-acetyl-alpha-D-glucosamine => UDP-N-acetyl-3-(1-carboxyvinyl)-D-glucosamine. Phosphoenolpyruvate + UDP-N-acetyl-alpha-D-glucosamine <=> UDP-N-acetyl-3-(1-carboxyvinyl)-D-glucosamine + Orthophosphate (R00660, EC 2.5.1.7). Catalysed by UDP-N-acetylglucosamine 1-carboxyvinyltransferase: murA (EOS98_02750).
- UDP-N-acetyl-3-(1-carboxyvinyl)-D-glucosamine => UDP-N-acetylmuramate. UDP-N-acetylmuramate + NAD+ <=> UDP-N-acetyl-3-(1-carboxyvinyl)-D-glucosamine + NADH + H+ (R03191, EC 1.3.1.98). Catalysed by UDP-N-acetylmuramate dehydrogenase: EOS98_21640.
- UDP-N-acetylmuramate => UDP-N-acetylmuramoyl-L-alanine. ATP + UDP-N-acetylmuramate + L-Alanine <=> ADP + Orthophosphate + UDP-N-acetylmuramoyl-L-alanine (R03193, EC 6.3.2.8). Catalysed by UDP-N-acetylmuramate--alanine ligase: EOS98_18585.
- UDP-N-acetylmuramoyl-L-alanine => UDP-N-acetylmuramoyl-L-alanyl-D-glutamate. ATP + UDP-N-acetylmuramoyl-L-alanine + D-Glutamate <=> ADP + Orthophosphate + UDP-N-acetylmuramoyl-L-alanyl-D-glutamate (R02783, EC 6.3.2.9). Catalysed by UDP-N-acetylmuramoylalanine--D-glutamate ligase: EOS98_18600.
- UDP-N-acetylmuramoyl-L-alanyl-gamma-D-glutamyl-L-lysine + D-Alanyl-D-alanine => UDPMurNAc(oyl-L-Ala-D-gamma-Glu-L-Lys-D-Ala-D-Ala). ATP + UDP-N-acetylmuramoyl-L-alanyl-gamma-D-glutamyl-L-lysine + D-Alanyl-D-alanine <=> ADP + Orthophosphate + UDPMurNAc(oyl-L-Ala-D-gamma-Glu-L-Lys-D-Ala-D-Ala) (R04573, EC 6.3.2.10). Catalysed by UDP-N-acetylmuramoyl-tripeptide--D-alanyl-D-alanine ligase: EOS98_18610.
- UDPMurNAc(oyl-L-Ala-D-gamma-Glu-L-Lys-D-Ala-D-Ala) + di-trans,poly-cis-Undecaprenyl phosphate => MurAc(oyl-L-Ala-D-gamma-Glu-L-Lys-D-Ala-D-Ala)-diphospho-undecaprenol. UDPMurNAc(oyl-L-Ala-D-gamma-Glu-L-Lys-D-Ala-D-Ala) + di-trans,poly-cis-Undecaprenyl phosphate <=> UMP + MurAc(oyl-L-Ala-D-gamma-Glu-L-Lys-D-Ala-D-Ala)-diphospho-undecaprenol (R05629, EC 2.7.8.13). Catalysed by phospho-N-acetylmuramoyl-pentapeptide-transferase: EOS98_18605.
- MurAc(oyl-L-Ala-D-gamma-Glu-L-Lys-D-Ala-D-Ala)-diphospho-undecaprenol => Undecaprenyl-diphospho-N-acetylmuramoyl-(N-acetylglucosamine)-L-alanyl-gamma-D-glutamyl-L-lysyl-D-alanyl-D-alanine. MurAc(oyl-L-Ala-D-gamma-Glu-L-Lys-D-Ala-D-Ala)-diphospho-undecaprenol + UDP-N-acetyl-alpha-D-glucosamine <=> Undecaprenyl-diphospho-N-acetylmuramoyl-(N-acetylglucosamine)-L-alanyl-gamma-D-glutamyl-L-lysyl-D-alanyl-D-alanine + UDP (R05662, EC 2.4.1.227). Catalysed by UDP-N-acetylglucosamine--N-acetylmuramyl-(pentapeptide) pyrophosphoryl-undecaprenol N-acetylglucosamine transferase: murG (EOS98_18590).
- UDP-N-acetylmuramoyl-L-alanyl-D-glutamate => UDP-N-acetylmuramoyl-L-alanyl-gamma-D-glutamyl-meso-2,6-diaminopimelate. ATP + UDP-N-acetylmuramoyl-L-alanyl-D-glutamate + meso-2,6-Diaminoheptanedioate <=> ADP + Orthophosphate + UDP-N-acetylmuramoyl-L-alanyl-gamma-D-glutamyl-meso-2,6-diaminopimelate (R02788, EC 6.3.2.13). Catalysed by UDP-N-acetylmuramoyl-L-alanyl-D-glutamate--2,6-diaminopimelate ligase: EOS98_18615.
- UDP-N-acetylmuramoyl-L-alanyl-gamma-D-glutamyl-meso-2,6-diaminopimelate + D-Alanyl-D-alanine => UDP-N-acetylmuramoyl-L-alanyl-D-glutamyl-6-carboxy-L-lysyl-D-alanyl-D-alanine. ATP + UDP-N-acetylmuramoyl-L-alanyl-gamma-D-glutamyl-meso-2,6-diaminopimelate + D-Alanyl-D-alanine <=> ADP + Orthophosphate + UDP-N-acetylmuramoyl-L-alanyl-D-glutamyl-6-carboxy-L-lysyl-D-alanyl-D-alanine (R04617, EC 6.3.2.10). Catalysed by UDP-N-acetylmuramoyl-tripeptide--D-alanyl-D-alanine ligase: EOS98_18610.
- UDP-N-acetylmuramoyl-L-alanyl-D-glutamyl-6-carboxy-L-lysyl-D-alanyl-D-alanine + di-trans,poly-cis-Undecaprenyl phosphate => Undecaprenyl-diphospho-N-acetylmuramoyl-L-alanyl-D-glutamyl-meso-2,6-diaminopimeloyl-D-alanyl-D-alanine. UDP-N-acetylmuramoyl-L-alanyl-D-glutamyl-6-carboxy-L-lysyl-D-alanyl-D-alanine + di-trans,poly-cis-Undecaprenyl phosphate <=> UMP + Undecaprenyl-diphospho-N-acetylmuramoyl-L-alanyl-D-glutamyl-meso-2,6-diaminopimeloyl-D-alanyl-D-alanine (R05630, EC 2.7.8.13). Catalysed by phospho-N-acetylmuramoyl-pentapeptide-transferase: EOS98_18605.
- Undecaprenyl-diphospho-N-acetylmuramoyl-L-alanyl-D-glutamyl-meso-2,6-diaminopimeloyl-D-alanyl-D-alanine => Undecaprenyl-diphospho-N-acetylmuramoyl-(N-acetylglucosamine)-L-alanyl-D-glutamyl-meso-2,6-diaminopimeloyl-D-alanyl-D-alanine. Undecaprenyl-diphospho-N-acetylmuramoyl-L-alanyl-D-glutamyl-meso-2,6-diaminopimeloyl-D-alanyl-D-alanine + UDP-N-acetyl-alpha-D-glucosamine <=> Undecaprenyl-diphospho-N-acetylmuramoyl-(N-acetylglucosamine)-L-alanyl-D-glutamyl-meso-2,6-diaminopimeloyl-D-alanyl-D-alanine + UDP (R05032, EC 2.4.1.227). Catalysed by UDP-N-acetylglucosamine--N-acetylmuramyl-(pentapeptide) pyrophosphoryl-undecaprenol N-acetylglucosamine transferase: murG.
- UDP-N-acetyl-3-(1-carboxyvinyl)-D-glucosamine => UDP-N-acetylmuramate. UDP-N-acetylmuramate + NADP+ <=> UDP-N-acetyl-3-(1-carboxyvinyl)-D-glucosamine + NADPH + H+ (R03192, EC 1.3.1.98). Catalysed by UDP-N-acetylmuramate dehydrogenase: EOS98_21640.
- D-Alanine <=> D-Alanyl-D-alanine. ATP + 2 D-Alanine <=> ADP + Orthophosphate + D-Alanyl-D-alanine (R01150, EC 6.3.2.4). Catalysed by D-alanine-D-alanine ligase: EOS98_17205, EOS98_18580.
- trans,trans-Farnesyl diphosphate => di-trans,poly-cis-Undecaprenyl diphosphate. trans,trans-Farnesyl diphosphate + 8 Isopentenyl diphosphate <=> di-trans,poly-cis-Undecaprenyl diphosphate + 8 Diphosphate (R06447, EC 2.5.1.31). Catalysed by undecaprenyl diphosphate synthase: EOS98_18100.
- di-trans,poly-cis-Undecaprenyl diphosphate => di-trans,poly-cis-Undecaprenyl phosphate. di-trans,poly-cis-Undecaprenyl diphosphate + H2O <=> di-trans,poly-cis-Undecaprenyl phosphate + Orthophosphate (R05627, EC 3.6.1.27). Catalysed by undecaprenyl-diphosphatase: EOS98_03285; undecaprenyl-diphosphatase: EOS98_14860.

Other genes on the map:
- EOS98_02650: monofunctional biosynthetic peptidoglycan transglycosylase [K03814; EC 2.4.99.28]
- EOS98_01810: carboxypeptidase/penicillin-binding protein 1A [K05366; EC 2.4.99.28, 3.4.16.4]
- EOS98_18260: bifunctional glycosyl transferase/transpeptidase [K05365; EC 2.4.99.28, 3.4.16.4]
- EOS98_06295: penicillin-binding protein 1C [K05367; EC 2.4.99.28]
- EOS98_15920: penicillin-binding protein 2 [K05515; EC 3.4.16.4]
- mrdA (EOS98_09555): penicillin-binding protein 2 [K05515; EC 3.4.16.4]
- ftsI (EOS98_10040): peptidoglycan glycosyltransferase FtsI [K03587; EC 3.4.16.4]
- ftsI (EOS98_18620): peptidoglycan glycosyltransferase FtsI [K03587; EC 3.4.16.4]
- EOS98_14870: serine-type D-Ala-D-Ala carboxypeptidase [K07258; EC 3.4.16.4]
- EOS98_15935: serine-type D-Ala-D-Ala carboxypeptidase [K07258; EC 3.4.16.4]
- dacD (EOS98_08700): serine-type D-Ala-D-Ala carboxypeptidase DacD [K07258; EC 3.4.16.4]
- EOS98_02785: serine-type D-Ala-D-Ala carboxypeptidase [K07259; EC 3.4.16.4, 3.4.21.-]
- EOS98_06580: penicillin binding protein PBP4B [K21469; EC 3.4.16.4]

Compounds on the reference map, across all species:
UDP-N-acetyl-alpha-D-glucosamine; D-Alanine; trans,trans-Farnesyl diphosphate; UDP-N-acetylmuramoyl-L-alanyl-D-glutamate; D-Alanyl-D-alanine; UDP-N-acetylmuramate; UDP-N-acetylmuramoyl-L-alanine; di-trans,poly-cis-Undecaprenyl diphosphate; UDP-N-acetyl-3-(1-carboxyvinyl)-D-glucosamine; UDPMurNAc(oyl-L-Ala-D-gamma-Glu-L-Lys-D-Ala-D-Ala); MurAc(oyl-L-Ala-D-gamma-Glu-L-Lys-D-Ala-D-Ala)-diphospho-undecaprenol; UDP-N-acetylmuramoyl-L-alanyl-gamma-D-glutamyl-meso-2,6-diaminopimelate; UDP-N-acetylmuramoyl-L-alanyl-D-glutamyl-6-carboxy-L-lysyl-D-alanyl-D-alanine; UDP-N-acetylmuramoyl-L-alanyl-gamma-D-glutamyl-L-lysine; Undecaprenyl-diphospho-N-acetylmuramoyl-(N-acetylglucosamine)-L-alanyl-gamma-D-glutamyl-L-lysyl-D-alanyl-D-alanine; Undecaprenyl-diphospho-N-acetylmuramoyl-(N-acetylglucosamine)-L-alanyl-D-isoglutaminyl-L-lysyl-D-alanyl-D-alanine; Undecaprenyl-diphospho-N-acetylmuramoyl-(N-acetylglucosamine)-L-alanyl-D-isoglutaminyl-L-lysyl-(glycyl)5-D-alanyl-D-alanine; Crosslinked peptidoglycan; Undecaprenyl-diphospho-N-acetylmuramoyl-L-alanyl-D-glutamyl-meso-2,6-diaminopimeloyl-D-alanyl-D-alanine; Undecaprenyl-diphospho-N-acetylmuramoyl-(N-acetylglucosamine)-L-alanyl-D-glutamyl-meso-2,6-diaminopimeloyl-D-alanyl-D-alanine; Undecaprenyl-diphospho-N-acetylmuramoyl-(N-acetylglucosamine)-L-alanyl-D-isoglutaminyl-L-lysyl-(glycyl)-D-alanyl-D-alanine; Undecaprenyl-diphospho-N-acetylmuramoyl-(N-acetylglucosamine)-L-alanyl-D-isoglutaminyl-L-lysyl-(glycyl)3-D-alanyl-D-alanine; Undecaprenyl-diphospho-N-acetylmuramoyl-(N-acetylglucosamine)-L-alanyl-gamma-D-glutamyl-L-lysyl-(L-alanyl-L-alanyl)-D-alanyl-D-alanine; Undecaprenyl-diphospho-N-acetylmuramoyl-(N-acetylglucosamine)-L-alanyl-gamma-D-glutamyl-L-lysyl-(L-alanyl)-D-alanyl-D-alanine; di-trans,poly-cis-Undecaprenyl phosphate; di-trans,poly-cis-Undecaprenol; UDP-N-acetyl-alpha-D-muramoyl-L-alanyl-L-glutamate

Related pathways:
- D-Amino acid metabolism; Amino sugar and nucleotide sugar metabolism; Terpenoid backbone biosynthesis
